Organism: Catellatospora coxensis. Proteins placed by automatic annotation (unreviewed entries).

Member: D-alanine--D-alanine ligase (EC 6.3.2.4). Genes: ddl (Cco03nite_16640, A0A8J3KTS8), ddlA_2 (Cco03nite_54530, A0A8J3KUB1), ddlA_1 (Cco03nite_46690, A0A8J3P8Y4)
  2 D-alanine + ATP = D-alanyl-D-alanine + ADP + phosphate + H(+) [RHEA:11224]
Member: UDP-N-acetylmuramate dehydrogenase (EC 1.3.1.98). Genes: murB_1 (Cco03nite_19890, A0A8J3KXP4), murB_2 (Cco03nite_75150, A0A8J3LDQ1)
  UDP-N-acetyl-alpha-D-muramate + NADP(+) = UDP-N-acetyl-3-O-(1-carboxyvinyl)-alpha-D-glucosamine + NADPH + H(+) [RHEA:12248]
Member: glutamate racemase (EC 5.1.1.3). Genes: murI (Cco03nite_54150, A0A8J3L9G9)
  L-glutamate = D-glutamate [RHEA:12813]
Member: UDP-N-acetylmuramoyl-L-alanine--D-glutamate ligase (EC 6.3.2.9). Genes: murD (Cco03nite_02230, A0A8J3KNT3)
  UDP-N-acetyl-alpha-D-muramoyl-L-alanine + D-glutamate + ATP = UDP-N-acetyl-alpha-D-muramoyl-L-alanyl-D-glutamate + ADP + phosphate + H(+) [RHEA:16429]
Member: UDP-N-acetylglucosamine 1-carboxyvinyltransferase (EC 2.5.1.7). Genes: murA_2 (Cco03nite_63430, A0A8J3L0Q1), murA_1 (Cco03nite_01160, A0A8J3P6G7)
  phosphoenolpyruvate + UDP-N-acetyl-alpha-D-glucosamine = UDP-N-acetyl-3-O-(1-carboxyvinyl)-alpha-D-glucosamine + phosphate [RHEA:18681]
Member: UDP-N-acetylmuramate--L-alanine ligase (EC 6.3.2.8). Genes: murC (Cco03nite_02260, A0A8J3P4B5)
  UDP-N-acetyl-alpha-D-muramate + L-alanine + ATP = UDP-N-acetyl-alpha-D-muramoyl-L-alanine + ADP + phosphate + H(+) [RHEA:23372]
Member: UDP-N-acetylmuramoyl-L-alanyl-D-glutamate--2,6-diaminopimelate ligase (EC 6.3.2.13). Genes: murE (Cco03nite_02200, A0A8J3KX21)
  UDP-N-acetyl-alpha-D-muramoyl-L-alanyl-D-glutamate + meso-2,6-diaminopimelate + ATP = UDP-N-acetyl-alpha-D-muramoyl-L-alanyl-gamma-D-glutamyl-meso-2,6-diaminopimelate + ADP + phosphate + H(+) [RHEA:23676]
Member: UDP-N-acetylmuramoyl-tripeptide--D-alanyl-D-alanine ligase (EC 6.3.2.10). Genes: murF (Cco03nite_02210, A0A8J3P6K0)
  D-alanyl-D-alanine + UDP-N-acetyl-alpha-D-muramoyl-L-alanyl-gamma-D-glutamyl-meso-2,6-diaminopimelate + ATP = UDP-N-acetyl-alpha-D-muramoyl-L-alanyl-gamma-D-glutamyl-meso-2,6-diaminopimeloyl-D-alanyl-D-alanine + ADP + phosphate + H(+) [RHEA:28374]
Member: phospho-N-acetylmuramoyl-pentapeptide-transferase (EC 2.7.8.13). Genes: mraY_1 (Cco03nite_02220, A0A8J3KI37), mraY_2 (Cco03nite_17770, A0A8J3KS33)
  UDP-N-acetyl-alpha-D-muramoyl-L-alanyl-gamma-D-glutamyl-meso-2,6-diaminopimeloyl-D-alanyl-D-alanine + di-trans,octa-cis-undecaprenyl phosphate = di-trans,octa-cis-undecaprenyl diphospho-N-acetyl-alpha-D-muramoyl-L-alanyl-D-glutamyl-meso-2,6-diaminopimeloyl-D-alanyl-D-alanine + UMP [RHEA:28386]
Member: undecaprenyldiphospho-muramoylpentapeptide beta-N-acetylglucosaminyltransferase (EC 2.4.1.227). Genes: murG (Cco03nite_02250, A0A8J3KYN8)
  di-trans,octa-cis-undecaprenyl diphospho-N-acetyl-alpha-D-muramoyl-L-alanyl-D-glutamyl-meso-2,6-diaminopimeloyl-D-alanyl-D-alanine + UDP-N-acetyl-alpha-D-glucosamine = di-trans,octa-cis-undecaprenyl diphospho-[N-acetyl-alpha-D-glucosaminyl-(1->4)]-N-acetyl-alpha-D-muramoyl-L-alanyl-D-glutamyl-meso-2,6-diaminopimeloyl-D-alanyl-D-alanine + UDP + H(+) [RHEA:31227]
Member: lipid II isoglutaminyl synthase (glutamine-hydrolyzing) (EC 6.3.5.13); glutaminase (EC 3.5.1.2). Genes: gatD (Cco03nite_02130, A0A8J3P463)
  beta-D-GlcNAc-(1->4)-Mur2Ac(oyl-L-Ala-gamma-D-Glu-L-Lys-D-Ala-D-Ala)-di-trans,octa-cis-undecaprenyl diphosphate + L-glutamine + ATP + H2O = beta-D-GlcNAc-(1->4)-Mur2Ac(oyl-L-Ala-D-isoglutaminyl-L-Lys-D-Ala-D-Ala)-di-trans,octa-cis-undecaprenyl diphosphate + L-glutamate + ADP + phosphate + H(+) [RHEA:57928]
  L-glutamine + H2O = L-glutamate + NH4(+) [RHEA:15889]
Member: lipid II isoglutaminyl synthase (glutamine-hydrolyzing) (EC 6.3.5.13). Genes: murT (Cco03nite_02140, A0A8J3P4M4)
  beta-D-GlcNAc-(1->4)-Mur2Ac(oyl-L-Ala-gamma-D-Glu-L-Lys-D-Ala-D-Ala)-di-trans,octa-cis-undecaprenyl diphosphate + L-glutamine + ATP + H2O = beta-D-GlcNAc-(1->4)-Mur2Ac(oyl-L-Ala-D-isoglutaminyl-L-Lys-D-Ala-D-Ala)-di-trans,octa-cis-undecaprenyl diphosphate + L-glutamate + ADP + phosphate + H(+) [RHEA:57928]
  beta-D-GlcNAc-(1->4)-Mur2Ac(oyl-L-Ala-gamma-D-O-P-Glu-L-Lys-D-Ala-D-Ala)-di-trans,octa-cis-undecaprenyl diphosphate + NH4(+) = beta-D-GlcNAc-(1->4)-Mur2Ac(oyl-L-Ala-D-isoglutaminyl-L-Lys-D-Ala-D-Ala)-di-trans,octa-cis-undecaprenyl diphosphate + phosphate + H(+) [RHEA:57932]
  beta-D-GlcNAc-(1->4)-Mur2Ac(oyl-L-Ala-gamma-D-Glu-L-Lys-D-Ala-D-Ala)-di-trans,octa-cis-undecaprenyl diphosphate + ATP = beta-D-GlcNAc-(1->4)-Mur2Ac(oyl-L-Ala-gamma-D-O-P-Glu-L-Lys-D-Ala-D-Ala)-di-trans,octa-cis-undecaprenyl diphosphate + ADP [RHEA:59488]
Other members. Genes: Cco03nite_53830 (A0A8J3KYR8), Cco03nite_58120 (A0A8J3KZD8), Cco03nite_53840 (A0A8J3L005), Cco03nite_15900 (A0A8J3L1D8), Cco03nite_44210 (A0A8J3PAD3)

Pathway: peptidoglycan biosynthesis (cell wall biogenesis) in Catellatospora coxensis.
